AGORA2 Paeniclostridium sordellii SSCC18392: Exchange/demand reaction
Organism: Paeniclostridium sordellii SSCC18392
150 reactions and 111 genes.
Reactions are grouped by the subsystem they have in other AGORA2 strains.

- ATP + H2O -> ADP + H+ + phosphate in the cytoplasm. Demand for ATP, Cytosolic, no gene assigned.
- -> DNA replication in the cytoplasm. DNA replication, encoded by Paeniclostridium_sordellii_SSCC18392__.RAST.CDS.2129 and Paeniclostridium_sordellii_SSCC18392__.RAST.CDS.3239 and unknown gene and Paeniclostridium_sordellii_SSCC18392__.RAST.CDS.3107 and (Paeniclostridium_sordellii_SSCC18392__.RAST.CDS.2006 or Paeniclostridium_sordellii_SSCC18392__.RAST.CDS.1925 or Paeniclostridium_sordellii_SSCC18392__.RAST.CDS.2796) and unknown gene and Paeniclostridium_sordellii_SSCC18392__.RAST.CDS.3108 and Paeniclostridium_sordellii_SSCC18392__.RAST.CDS.3112 and unknown gene and (Paeniclostridium_sordellii_SSCC18392__.RAST.CDS.1506 or Paeniclostridium_sordellii_SSCC18392__.RAST.CDS.2413) and Paeniclostridium_sordellii_SSCC18392__.RAST.CDS.3111 and Paeniclostridium_sordellii_SSCC18392__.RAST.CDS.2515 and Paeniclostridium_sordellii_SSCC18392__.RAST.CDS.2430 and Paeniclostridium_sordellii_SSCC18392__.RAST.CDS.1961 and unknown genes and Paeniclostridium_sordellii_SSCC18392__.RAST.CDS.3284 and (Paeniclostridium_sordellii_SSCC18392__.RAST.CDS.1335 or Paeniclostridium_sordellii_SSCC18392__.RAST.CDS.3087 or Paeniclostridium_sordellii_SSCC18392__.RAST.CDS.2730) and Paeniclostridium_sordellii_SSCC18392__.RAST.CDS.2268 and Paeniclostridium_sordellii_SSCC18392__.RAST.CDS.2791 and Paeniclostridium_sordellii_SSCC18392__.RAST.CDS.1962 and Paeniclostridium_sordellii_SSCC18392__.RAST.CDS.2824 and (Paeniclostridium_sordellii_SSCC18392__.RAST.CDS.2707 or Paeniclostridium_sordellii_SSCC18392__.RAST.CDS.1350).
- -> Protein biosynthesis in the cytoplasm. Protein biosynthesis, encoded by Paeniclostridium_sordellii_SSCC18392__.RAST.CDS.34 and Paeniclostridium_sordellii_SSCC18392__.RAST.CDS.2240 and Paeniclostridium_sordellii_SSCC18392__.RAST.CDS.2884 and Paeniclostridium_sordellii_SSCC18392__.RAST.CDS.2149 and Paeniclostridium_sordellii_SSCC18392__.RAST.CDS.1976 and unknown gene and (Paeniclostridium_sordellii_SSCC18392__.RAST.CDS.2657 or Paeniclostridium_sordellii_SSCC18392__.RAST.CDS.10) and Paeniclostridium_sordellii_SSCC18392__.RAST.CDS.37 and Paeniclostridium_sordellii_SSCC18392__.RAST.CDS.19 and Paeniclostridium_sordellii_SSCC18392__.RAST.CDS.2 and Paeniclostridium_sordellii_SSCC18392__.RAST.CDS.24 and Paeniclostridium_sordellii_SSCC18392__.RAST.CDS.3 and Paeniclostridium_sordellii_SSCC18392__.RAST.CDS.33 and (Paeniclostridium_sordellii_SSCC18392__.RAST.CDS.508 or Paeniclostridium_sordellii_SSCC18392__.RAST.CDS.2242) and Paeniclostridium_sordellii_SSCC18392__.RAST.CDS.2995 and Paeniclostridium_sordellii_SSCC18392__.RAST.CDS.2251 and Paeniclostridium_sordellii_SSCC18392__.RAST.CDS.3088 and Paeniclostridium_sordellii_SSCC18392__.RAST.CDS.32 and Paeniclostridium_sordellii_SSCC18392__.RAST.CDS.3086 and Paeniclostridium_sordellii_SSCC18392__.RAST.CDS.2426 and Paeniclostridium_sordellii_SSCC18392__.RAST.CDS.29 and Paeniclostridium_sordellii_SSCC18392__.RAST.CDS.2752 and Paeniclostridium_sordellii_SSCC18392__.RAST.CDS.3296 and Paeniclostridium_sordellii_SSCC18392__.RAST.CDS.2045 and Paeniclostridium_sordellii_SSCC18392__.RAST.CDS.11 and Paeniclostridium_sordellii_SSCC18392__.RAST.CDS.1417 and Paeniclostridium_sordellii_SSCC18392__.RAST.CDS.2885 and Paeniclostridium_sordellii_SSCC18392__.RAST.CDS.2256 and Paeniclostridium_sordellii_SSCC18392__.RAST.CDS.3082 and Paeniclostridium_sordellii_SSCC18392__.RAST.CDS.26 and Paeniclostridium_sordellii_SSCC18392__.RAST.CDS.2160 and Paeniclostridium_sordellii_SSCC18392__.RAST.CDS.2987 and Paeniclostridium_sordellii_SSCC18392__.RAST.CDS.3253 and Paeniclostridium_sordellii_SSCC18392__.RAST.CDS.2530 and Paeniclostridium_sordellii_SSCC18392__.RAST.CDS.2058 and Paeniclostridium_sordellii_SSCC18392__.RAST.CDS.21 and Paeniclostridium_sordellii_SSCC18392__.RAST.CDS.2897 and Paeniclostridium_sordellii_SSCC18392__.RAST.CDS.2255 and Paeniclostridium_sordellii_SSCC18392__.RAST.CDS.12 and Paeniclostridium_sordellii_SSCC18392__.RAST.CDS.2128 and Paeniclostridium_sordellii_SSCC18392__.RAST.CDS.2881 and Paeniclostridium_sordellii_SSCC18392__.RAST.CDS.13 and (Paeniclostridium_sordellii_SSCC18392__.RAST.CDS.2980 or Paeniclostridium_sordellii_SSCC18392__.RAST.CDS.519) and Paeniclostridium_sordellii_SSCC18392__.RAST.CDS.35 and Paeniclostridium_sordellii_SSCC18392__.RAST.CDS.2491 and Paeniclostridium_sordellii_SSCC18392__.RAST.CDS.2979 and Paeniclostridium_sordellii_SSCC18392__.RAST.CDS.20 and unknown gene and Paeniclostridium_sordellii_SSCC18392__.RAST.CDS.2252 and Paeniclostridium_sordellii_SSCC18392__.RAST.CDS.2162 and Paeniclostridium_sordellii_SSCC18392__.RAST.CDS.3106 and Paeniclostridium_sordellii_SSCC18392__.RAST.CDS.36 and Paeniclostridium_sordellii_SSCC18392__.RAST.CDS.2890 and Paeniclostridium_sordellii_SSCC18392__.RAST.CDS.38 and Paeniclostridium_sordellii_SSCC18392__.RAST.CDS.2533 and Paeniclostridium_sordellii_SSCC18392__.RAST.CDS.31 and Paeniclostridium_sordellii_SSCC18392__.RAST.CDS.22 and unknown gene and Paeniclostridium_sordellii_SSCC18392__.RAST.CDS.23 and Paeniclostridium_sordellii_SSCC18392__.RAST.CDS.28 and Paeniclostridium_sordellii_SSCC18392__.RAST.CDS.2044 and Paeniclostridium_sordellii_SSCC18392__.RAST.CDS.1911 and (Paeniclostridium_sordellii_SSCC18392__.RAST.CDS.393 or Paeniclostridium_sordellii_SSCC18392__.RAST.CDS.2941) and Paeniclostridium_sordellii_SSCC18392__.RAST.CDS.2257 and Paeniclostridium_sordellii_SSCC18392__.RAST.CDS.2513 and Paeniclostridium_sordellii_SSCC18392__.RAST.CDS.30 and Paeniclostridium_sordellii_SSCC18392__.RAST.CDS.2270 and Paeniclostridium_sordellii_SSCC18392__.RAST.CDS.25 and Paeniclostridium_sordellii_SSCC18392__.RAST.CDS.2261 and Paeniclostridium_sordellii_SSCC18392__.RAST.CDS.39 and Paeniclostridium_sordellii_SSCC18392__.RAST.CDS.2422 and Paeniclostridium_sordellii_SSCC18392__.RAST.CDS.169 and Paeniclostridium_sordellii_SSCC18392__.RAST.CDS.2889 and unknown gene and Paeniclostridium_sordellii_SSCC18392__.RAST.CDS.2502 and Paeniclostridium_sordellii_SSCC18392__.RAST.CDS.8 and Paeniclostridium_sordellii_SSCC18392__.RAST.CDS.27.
- -> RNA transcription in the cytoplasm. RNA transcription, encoded by Paeniclostridium_sordellii_SSCC18392__.RAST.CDS.1919 and unknown gene and Paeniclostridium_sordellii_SSCC18392__.RAST.CDS.2254 and (Paeniclostridium_sordellii_SSCC18392__.RAST.CDS.196 or Paeniclostridium_sordellii_SSCC18392__.RAST.CDS.1349) and Paeniclostridium_sordellii_SSCC18392__.RAST.CDS.3105 and Paeniclostridium_sordellii_SSCC18392__.RAST.CDS.9 and Paeniclostridium_sordellii_SSCC18392__.RAST.CDS.2462 and unknown genes and Paeniclostridium_sordellii_SSCC18392__.RAST.CDS.2432 and Paeniclostridium_sordellii_SSCC18392__.RAST.CDS.2423 and unknown gene and Paeniclostridium_sordellii_SSCC18392__.RAST.CDS.2253.
Boundary reactions, cytoplasm, leaves the system: 4-Hydroxy-benzyl alcohol; 5-deoxyribose; Hydroquinone; Biotin.
Boundary reactions, extracellular, both ways: meso-2,6-Diaminoheptanedioate; 4-Aminobutanoate; L-cysteate(1-); Acetate; Acetaldehyde; N-acetyl-D-glucosamine; Adenosine; Adenosylcobalamin; D-alanine; L-alanine; L-alanyl-L-aspartate; L-alanyl-L-glutamine; L-alanyl-L-glutamate; L-alanylglycine; L-alanyl-L-histidine; L-alanyl-L-leucine; L-alanyl-L-threonine; Arbutin; L-arginine; Arsenobetaine; arsenite; arsenate; L-aspartate; (R)-3-hydroxybutyrate; Biotin; Butyrate; butanesulfonate; calcium(2+); Cob(I)alamin; Cob(II)alamin; Cadmium; cellobiose; L-cysteinylglycine; Methanethiol; Chloride; Carbon dioxide; Co2+; chromate; Cu2+; Cytidine; 2-deoxyadenosine; Deoxycytidine; Deoxyguanosine; Deoxyinosine; 2-deoxy-D-ribose; Deoxyuridine; ethanesulfonate; Ethanol; Fe2+; Fe3+; Ferrichrome; Formate; D-Fructose; galactitol; D-Glucosamine; glycolaldehyde; D-glucose; L-glutamate; Glycine; Glycyl-L-asparagine; Glycyl-L-aspartate; glycine betaine; Glycerol; Glycerol 3-phosphate; Gly-Cys; Glycyl-L-glutamine; Glycyl-L-glutamate; Glycylleucine; Glycyl-L-methionine; Glycylphenylalanine; Glycylproline; Glycyl-L-tyrosine; proton; Hydrogen; Water; hexanesulfonate; Hg2+; L-histidine; Hypoxanthine; L-isoleucine; Indole; Inosine; Isethionic acid; Isobutyrate, 2-Methylpropanoate; Isocaproate; Isovalerate, 3-Methylbutanoate; potassium; D-lactate; L-leucine; L-lysine; Maltose; D-Mannose; L-methionine; L-methionyl-L-alanine; magnesium; Mn2+; D-Mannitol; 3-(n-Morpholino)Propanesulfonic Acid; Menaquinone 7; methanesulfonate; Sodium; Nicotinate; Ammonium; O2; octadecanoate (n-C18:0); Ornithine; phenylacetate; Lead; L-phenylalanine; Protoheme; keto-phenylpyruvate; hydrogenphosphate; (R)-Pantothenate; Propionate; L-proline; Putrescine; D-ribose; Riboflavin; Salicin; D-glucitol; D-serine; L-serine; Siroheme; sulfate; Spermidine; Succinate; Sucrose; sulfoacetate; Taurine; Thiamin; L-threonine; Thymidine; Trehalose; L-tryptophan; L-tyrosine; uracil; Urea; Uridine; L-valine; Zinc.
Boundary reactions, cytoplasm, both ways: Produced biomass; Peptidoglycan polymer (n-1 subunits).

Genes: Paeniclostridium_sordellii_SSCC18392__.RAST.CDS.2129, Paeniclostridium_sordellii_SSCC18392__.RAST.CDS.3239, Paeniclostridium_sordellii_SSCC18392__.RAST.CDS.3107, Paeniclostridium_sordellii_SSCC18392__.RAST.CDS.2006, Paeniclostridium_sordellii_SSCC18392__.RAST.CDS.1925, Paeniclostridium_sordellii_SSCC18392__.RAST.CDS.2796, Paeniclostridium_sordellii_SSCC18392__.RAST.CDS.3108, Paeniclostridium_sordellii_SSCC18392__.RAST.CDS.3112, Paeniclostridium_sordellii_SSCC18392__.RAST.CDS.1506, Paeniclostridium_sordellii_SSCC18392__.RAST.CDS.2413, Paeniclostridium_sordellii_SSCC18392__.RAST.CDS.3111, Paeniclostridium_sordellii_SSCC18392__.RAST.CDS.2515, Paeniclostridium_sordellii_SSCC18392__.RAST.CDS.2430, Paeniclostridium_sordellii_SSCC18392__.RAST.CDS.1961, Paeniclostridium_sordellii_SSCC18392__.RAST.CDS.3284, Paeniclostridium_sordellii_SSCC18392__.RAST.CDS.1335, Paeniclostridium_sordellii_SSCC18392__.RAST.CDS.3087, Paeniclostridium_sordellii_SSCC18392__.RAST.CDS.2730, Paeniclostridium_sordellii_SSCC18392__.RAST.CDS.2268, Paeniclostridium_sordellii_SSCC18392__.RAST.CDS.2791, Paeniclostridium_sordellii_SSCC18392__.RAST.CDS.1962, Paeniclostridium_sordellii_SSCC18392__.RAST.CDS.2824, Paeniclostridium_sordellii_SSCC18392__.RAST.CDS.2707, Paeniclostridium_sordellii_SSCC18392__.RAST.CDS.1350, Paeniclostridium_sordellii_SSCC18392__.RAST.CDS.34, Paeniclostridium_sordellii_SSCC18392__.RAST.CDS.2240, Paeniclostridium_sordellii_SSCC18392__.RAST.CDS.2884, Paeniclostridium_sordellii_SSCC18392__.RAST.CDS.2149, Paeniclostridium_sordellii_SSCC18392__.RAST.CDS.1976, Paeniclostridium_sordellii_SSCC18392__.RAST.CDS.2657, Paeniclostridium_sordellii_SSCC18392__.RAST.CDS.10, Paeniclostridium_sordellii_SSCC18392__.RAST.CDS.37, Paeniclostridium_sordellii_SSCC18392__.RAST.CDS.19, Paeniclostridium_sordellii_SSCC18392__.RAST.CDS.2, Paeniclostridium_sordellii_SSCC18392__.RAST.CDS.24, Paeniclostridium_sordellii_SSCC18392__.RAST.CDS.3, Paeniclostridium_sordellii_SSCC18392__.RAST.CDS.33, Paeniclostridium_sordellii_SSCC18392__.RAST.CDS.508, Paeniclostridium_sordellii_SSCC18392__.RAST.CDS.2242, Paeniclostridium_sordellii_SSCC18392__.RAST.CDS.2995, Paeniclostridium_sordellii_SSCC18392__.RAST.CDS.2251, Paeniclostridium_sordellii_SSCC18392__.RAST.CDS.3088, Paeniclostridium_sordellii_SSCC18392__.RAST.CDS.32, Paeniclostridium_sordellii_SSCC18392__.RAST.CDS.3086, Paeniclostridium_sordellii_SSCC18392__.RAST.CDS.2426, Paeniclostridium_sordellii_SSCC18392__.RAST.CDS.29, Paeniclostridium_sordellii_SSCC18392__.RAST.CDS.2752, Paeniclostridium_sordellii_SSCC18392__.RAST.CDS.3296, Paeniclostridium_sordellii_SSCC18392__.RAST.CDS.2045, Paeniclostridium_sordellii_SSCC18392__.RAST.CDS.11, Paeniclostridium_sordellii_SSCC18392__.RAST.CDS.1417, Paeniclostridium_sordellii_SSCC18392__.RAST.CDS.2885, Paeniclostridium_sordellii_SSCC18392__.RAST.CDS.2256, Paeniclostridium_sordellii_SSCC18392__.RAST.CDS.3082, Paeniclostridium_sordellii_SSCC18392__.RAST.CDS.26, Paeniclostridium_sordellii_SSCC18392__.RAST.CDS.2160, Paeniclostridium_sordellii_SSCC18392__.RAST.CDS.2987, Paeniclostridium_sordellii_SSCC18392__.RAST.CDS.3253, Paeniclostridium_sordellii_SSCC18392__.RAST.CDS.2530, Paeniclostridium_sordellii_SSCC18392__.RAST.CDS.2058, Paeniclostridium_sordellii_SSCC18392__.RAST.CDS.21, Paeniclostridium_sordellii_SSCC18392__.RAST.CDS.2897, Paeniclostridium_sordellii_SSCC18392__.RAST.CDS.2255, Paeniclostridium_sordellii_SSCC18392__.RAST.CDS.12, Paeniclostridium_sordellii_SSCC18392__.RAST.CDS.2128, Paeniclostridium_sordellii_SSCC18392__.RAST.CDS.2881, Paeniclostridium_sordellii_SSCC18392__.RAST.CDS.13, Paeniclostridium_sordellii_SSCC18392__.RAST.CDS.2980, Paeniclostridium_sordellii_SSCC18392__.RAST.CDS.519, Paeniclostridium_sordellii_SSCC18392__.RAST.CDS.35, Paeniclostridium_sordellii_SSCC18392__.RAST.CDS.2491, Paeniclostridium_sordellii_SSCC18392__.RAST.CDS.2979, Paeniclostridium_sordellii_SSCC18392__.RAST.CDS.20, Paeniclostridium_sordellii_SSCC18392__.RAST.CDS.2252, Paeniclostridium_sordellii_SSCC18392__.RAST.CDS.2162, Paeniclostridium_sordellii_SSCC18392__.RAST.CDS.3106, Paeniclostridium_sordellii_SSCC18392__.RAST.CDS.36, Paeniclostridium_sordellii_SSCC18392__.RAST.CDS.2890, Paeniclostridium_sordellii_SSCC18392__.RAST.CDS.38, Paeniclostridium_sordellii_SSCC18392__.RAST.CDS.2533, Paeniclostridium_sordellii_SSCC18392__.RAST.CDS.31, Paeniclostridium_sordellii_SSCC18392__.RAST.CDS.22, Paeniclostridium_sordellii_SSCC18392__.RAST.CDS.23, Paeniclostridium_sordellii_SSCC18392__.RAST.CDS.28, Paeniclostridium_sordellii_SSCC18392__.RAST.CDS.2044, Paeniclostridium_sordellii_SSCC18392__.RAST.CDS.1911, Paeniclostridium_sordellii_SSCC18392__.RAST.CDS.393, Paeniclostridium_sordellii_SSCC18392__.RAST.CDS.2941, Paeniclostridium_sordellii_SSCC18392__.RAST.CDS.2257, Paeniclostridium_sordellii_SSCC18392__.RAST.CDS.2513, Paeniclostridium_sordellii_SSCC18392__.RAST.CDS.30, Paeniclostridium_sordellii_SSCC18392__.RAST.CDS.2270, Paeniclostridium_sordellii_SSCC18392__.RAST.CDS.25, Paeniclostridium_sordellii_SSCC18392__.RAST.CDS.2261, Paeniclostridium_sordellii_SSCC18392__.RAST.CDS.39, Paeniclostridium_sordellii_SSCC18392__.RAST.CDS.2422, Paeniclostridium_sordellii_SSCC18392__.RAST.CDS.169, Paeniclostridium_sordellii_SSCC18392__.RAST.CDS.2889, Paeniclostridium_sordellii_SSCC18392__.RAST.CDS.2502, Paeniclostridium_sordellii_SSCC18392__.RAST.CDS.8, Paeniclostridium_sordellii_SSCC18392__.RAST.CDS.27, Paeniclostridium_sordellii_SSCC18392__.RAST.CDS.1919, Paeniclostridium_sordellii_SSCC18392__.RAST.CDS.2254, Paeniclostridium_sordellii_SSCC18392__.RAST.CDS.196, Paeniclostridium_sordellii_SSCC18392__.RAST.CDS.1349, Paeniclostridium_sordellii_SSCC18392__.RAST.CDS.3105, Paeniclostridium_sordellii_SSCC18392__.RAST.CDS.9, Paeniclostridium_sordellii_SSCC18392__.RAST.CDS.2462, Paeniclostridium_sordellii_SSCC18392__.RAST.CDS.2432, Paeniclostridium_sordellii_SSCC18392__.RAST.CDS.2423, Paeniclostridium_sordellii_SSCC18392__.RAST.CDS.2253